Glycerophospholipid metabolism in Borrelia turcica IST7

Class: Membrane lipid metabolism. Proteins placed by automatic annotation (unreviewed entries).

Member: glycerol-3-phosphate dehydrogenase [NAD(P)(+)] (EC 1.1.1.94); glycerol-3-phosphate dehydrogenase (NAD(+)) (EC 1.1.1.8). Genes: gpsA (DB313_01875, A0A386PLW3)
  sn-glycerol 3-phosphate + NAD(+) = dihydroxyacetone phosphate + NADH + H(+) [RHEA:11092]
  sn-glycerol 3-phosphate + NADP(+) = dihydroxyacetone phosphate + NADPH + H(+) [RHEA:11096]
